Lipoprotein biosynthesis (signal peptide cleavage) in Pseudokineococcus marinus

Class: Protein modification. Proteins placed by automatic annotation (unreviewed entries).

Other members. Genes: lspA (HLB09_07050, A0A849BJP8)
